Organism: Bacteroides oleiciplenus YIT 12058. Proteins placed by automatic annotation (unreviewed entries).

Member: UDP-3-O-(3-hydroxymyristoyl)glucosamine N-acyltransferase (EC 2.3.1.191). Genes: lpxD (HMPREF9447_04124, K9DZP9)
  a UDP-3-O-[(3R)-3-hydroxyacyl]-alpha-D-glucosamine + a (3R)-hydroxyacyl-[ACP] = a UDP-2-N,3-O-bis[(3R)-3-hydroxyacyl]-alpha-D-glucosamine + holo-[ACP] + H(+) [RHEA:53836]

Pathway: LPS lipid A biosynthesis (bacterial outer membrane biogenesis) in Bacteroides oleiciplenus YIT 12058.
